Heme A biosynthesis in Aureimonas phyllosphaerae

Class: Porphyrin-containing compound metabolism. Proteins placed by automatic annotation (unreviewed entries).

Sub-pathway: heme A from heme O
Step 1 of 1: heme a synthase (EC 1.17.99.9). Genes: ctaA (GGR05_000831, A0A7W6BU68)
  Fe(II)-heme o + 2 A + H2O = Fe(II)-heme a + 2 AH2 [RHEA:63388]
